Organism: Miscanthus sinensis
Source: MapMan bin assignment (PLAZA 5.0)

Genes assigned to this bin (5):
Misin05G173100, Misin06G165600, Misin16G260800, Misin17G269500, MisinT272700

MapMan bin: RNA biosynthesis > transcriptional regulation > transcription factor (ELF3)
Identifier: 15.5.27
Parent bin: RNA biosynthesis > transcriptional regulation
